MapMan bin: Solute transport > carrier-mediated transport > CDF superfamily > CaCA family > cation antiporter (CAX)
Species: Ceratophyllum demersum
Database: MapMan bin assignment (PLAZA 5.0)
Identifier: 24.2.9.1.1
Parent bin: Solute transport > carrier-mediated transport > CDF superfamily > CaCA family

Genes assigned to this bin (4):
- CDE02G2224
- CDE06G0380
- CDE07G0542
- CDE07G1483
